Pentose phosphate pathway in Lactococcus allomyrinae

Class: Carbohydrate degradation. Proteins placed by automatic annotation (unreviewed entries).

Sub-pathway: D-ribose 5-phosphate from D-ribulose 5-phosphate (non-oxidative stage)
Step 1 of 1: ribose-5-phosphate isomerase (EC 5.3.1.6). Genes: rpiA (D7I46_09790, A0A387BFI1)
  aldehydo-D-ribose 5-phosphate = D-ribulose 5-phosphate [RHEA:14657]

Sub-pathway: D-ribulose 5-phosphate from D-glucose 6-phosphate (oxidative stage)
Step 1 of 3: glucose-6-phosphate dehydrogenase (NADP(+)) (EC 1.1.1.49); glucose-6-phosphate dehydrogenase [NAD(P)(+)] (EC 1.1.1.363). Genes: zwf (D7I46_09735, A0A387BJ32)
  D-glucose 6-phosphate + NADP(+) = 6-phospho-D-glucono-1,5-lactone + NADPH + H(+) [RHEA:15841]
